Phosphate and sulfur in Nitratireductor pacificus pht 3B
Subsystem of EMBL GEMs Nitratireductor pacificus pht 3B, a genome-scale metabolic model of Nitratireductor pacificus pht 3B. It holds 4 reactions and 1 gene.
The model file names no subsystems; reactions are grouped by the subsystem or pathway that their identifiers have in BiGG, VMH, KEGG or MetaCyc, so a group may be only a fragment of its pathway.

- Methanesulfonate + O2 + Flavin mononucleotide reduced -> Formaldehyde + FMN + H+ + H2O + Sulfite in the cytosol. FmnRD dependent monooxygenase  methanesulfonate, no gene assigned.
- 4 H+ + 3 NADPH + Sulfite -> 3 H2O + Hydrogen sulfide + 3 NADP+ in the cytosol. Sulfite reductase  NADPH2 (EC 1.8.1.2), encoded by WP_008597310.1.
- O2 + Flavin mononucleotide reduced + Hexanesulfonate -> FMN + H+ + H2O + Sulfite + Hexanal in the cytosol. FMN dependent monooxygenase  hexanesulfonate, no gene assigned.
- O2 + Taurine + Flavin mononucleotide reduced -> FMN + H+ + H2O + Sulfite + Aminoacetaldehyde in the cytosol. FMN dependent monooxygenase  taurine, no gene assigned.